Pathway: Teichoic acid biosynthesis - Laceyella sacchari
KEGG pathway lfb00552
Organism: Laceyella sacchari (Prokaryotes > Bacteria > Bacilli > Laceyella)
Derived from the reference map by orthology, which does not show that the pathway is active here.
Class: Metabolism > Glycan biosynthesis and metabolism

[Reactions]
di-trans,poly-cis-Undecaprenyl diphosphate => di-trans,poly-cis-Undecaprenyl phosphate. di-trans,poly-cis-Undecaprenyl diphosphate + H2O <=> di-trans,poly-cis-Undecaprenyl phosphate + Orthophosphate (R05627, EC 3.6.1.27). Catalysed by undecaprenyl-diphosphatase: C1X05_14490; undecaprenyl-diphosphatase: C1X05_11535.
UDP-D-glucose + 1,2-Diacyl-sn-glycerol => beta-Glc-DAG. UDP-D-glucose + 1,2-Diacyl-sn-glycerol <=> UDP + beta-Glc-DAG (R12898, EC 2.4.1.315). Catalysed by processive 1,2-diacylglycerol beta-glucosyltransferase: C1X05_13405.
UDP-D-glucose + beta-Glc-DAG => Glc2-DAG. UDP-D-glucose + beta-Glc-DAG <=> UDP + Glc2-DAG (R12899, EC 2.4.1.315). Catalysed by processive 1,2-diacylglycerol beta-glucosyltransferase: C1X05_13405.

[Other genes on the map]
C1X05_15940: hypothetical protein [K01005; EC 2.7.8.-]
C1X05_15930: hypothetical protein [K01005; EC 2.7.8.-]
C1X05_15935: hypothetical protein [K01005; EC 2.7.8.-]
